# Glycerolipid metabolism - Akkermansia biwaensis
KEGG pathway abiw00561
Organism: Akkermansia biwaensis (Prokaryotes > Bacteria > Verrucomicrobiota > Akkermansia)
The steps and any description are KEGG's general ones. This genome's genes are matched to them by orthology.
Class: Metabolism > Lipid metabolism

Reactions
- 1-Acyl-sn-glycerol 3-phosphate => Phosphatidate. Phosphatidate + CoA <=> 1-Acyl-sn-glycerol 3-phosphate + Acyl-CoA (R02241, EC 2.3.1.51). Catalysed by 1-acyl-sn-glycerol-3-phosphate acyltransferase: Abiwalacus_06770.
- Acyl phosphate + sn-Glycerol 3-phosphate => 1-Acyl-sn-glycerol 3-phosphate. Acyl phosphate + sn-Glycerol 3-phosphate <=> 1-Acyl-sn-glycerol 3-phosphate + Orthophosphate (R12241, EC 2.3.1.275). Catalysed by acyl phosphate:glycerol-3-phosphate acyltransferase: plsY (Abiwalacus_10050).
- Digalactosyl-diacylglycerol => 1,2-Diacyl-3-beta-D-galactosyl-sn-glycerol. Digalactosyl-diacylglycerol + H2O <=> 1,2-Diacyl-3-beta-D-galactosyl-sn-glycerol + D-Galactose (R04470, EC 3.2.1.22). Catalysed by alpha-galactosidase: Abiwalacus_09310, Abiwalacus_09590.
- Acyl-[acyl-carrier protein] => Acyl phosphate. Acyl-[acyl-carrier protein] + Orthophosphate <=> Acyl phosphate + Acyl-carrier protein (R12240, EC 2.3.1.274). Catalysed by phosphate acyltransferase: plsX (Abiwalacus_05200).
